Organism: Paraburkholderia diazotrophica. Proteins placed by automatic annotation (unreviewed entries).

Sub-pathway: UDP from UMP (UMPK route)
Step 1 of 1: UMP kinase (EC 2.7.4.22). Genes: pyrH (SAMN05192539_1005134, A0A1H6V2J6)
  UMP + ATP = UDP + ADP [RHEA:24400]

Sub-pathway: CTP from UDP
Step 2 of 2: CTP synthase (glutamine hydrolyzing) (EC 6.3.4.2). Genes: pyrG (SAMN05192539_1005266, A0A1H6VC49)
  UTP + L-glutamine + ATP + H2O = CTP + L-glutamate + ADP + phosphate + 2 H(+) [RHEA:26426]
  UTP + NH4(+) + ATP = CTP + ADP + phosphate + 2 H(+) [RHEA:16597]
  L-glutamine + H2O = L-glutamate + NH4(+) [RHEA:15889]

Pathway: CTP biosynthesis via de novo pathway (pyrimidine metabolism) in Paraburkholderia diazotrophica.
